Organism: Hordeum vulgare subsp. vulgare
Source: BarleyCyc enzyme list, placed on PMN pathways by enzyme name (computationally predicted pathway/genome database)

Steps:
1. a very-long-chain 2,3,4-saturated fatty acyl CoA + malonyl-CoA => a very-long-chain 3-oxoacyl-CoA + CO2 + coenzyme A (EC 2.3.1.199)
   enzyme: very-long-chain 3-ketoacyl-CoA synthase, encoded by HORVU.MOREX.r3.4HG0392320, HORVU.MOREX.r3.4HG0395960, HORVU.MOREX.r3.3HG0287160, HORVU.MOREX.r3.7HG0737570, HORVU.MOREX.r3.5HG0497430, HORVU.MOREX.r3.5HG0497440, HORVU.MOREX.r3.4HG0401580, HORVU.MOREX.r3.5HG0503730, HORVU.MOREX.r3.4HG0402390, HORVU.MOREX.r3.5HG0510010, HORVU.MOREX.r3.7HG0647780, HORVU.MOREX.r3.4HG0405320, HORVU.MOREX.r3.7HG0651590, HORVU.MOREX.r3.7HG0651600, HORVU.MOREX.r3.7HG0651690, HORVU.MOREX.r3.7HG0651710, HORVU.MOREX.r3.7HG0651720, HORVU.MOREX.r3.7HG0651790, HORVU.MOREX.r3.7HG0651800, HORVU.MOREX.r3.7HG0651840, HORVU.MOREX.r3.7HG0651880, HORVU.MOREX.r3.7HG0652220, HORVU.MOREX.r3.7HG0652610, HORVU.MOREX.r3.7HG0652700, HORVU.MOREX.r3.7HG0659640, HORVU.MOREX.r3.3HG0313420, HORVU.MOREX.r3.5HG0534680, HORVU.MOREX.r3.7HG0670360, HORVU.MOREX.r3.7HG0670400, HORVU.MOREX.r3.7HG0670410, HORVU.MOREX.r3.7HG0670450, HORVU.MOREX.r3.6HG0542590, HORVU.MOREX.r3.7HG0714140, HORVU.MOREX.r3.1HG0042200, HORVU.MOREX.r3.4HG0332260, HORVU.MOREX.r3.4HG0332340, HORVU.MOREX.r3.4HG0332350, HORVU.MOREX.r3.4HG0332380, HORVU.MOREX.r3.5HG0420660, HORVU.MOREX.r3.6HG0577300, HORVU.MOREX.r3.1HG0085470, HORVU.MOREX.r3.1HG0086700, HORVU.MOREX.r3.1HG0087040, HORVU.MOREX.r3.4HG0336010, HORVU.MOREX.r3.1HG0089980, HORVU.MOREX.r3.1HG0090950, HORVU.MOREX.r3.6HG0600010, HORVU.MOREX.r3.2HG0185630, HORVU.MOREX.r3.2HG0191470, HORVU.MOREX.r3.6HG0612530, HORVU.MOREX.r3.2HG0203820, HORVU.MOREX.r3.2HG0203830, HORVU.MOREX.r3.6HG0621110, HORVU.MOREX.r3.6HG0621140, HORVU.MOREX.r3.4HG0361130, HORVU.MOREX.r3.2HG0212700, HORVU.MOREX.r3.6HG0628580, HORVU.MOREX.r3.6HG0633000, HORVU.MOREX.r3.6HG0633200, HORVU.MOREX.r3.7HG0639840, HORVU.MOREX.r3.3HG0229580, HORVU.MOREX.r3.5HG0474980
2. a very-long-chain 3-oxoacyl-CoA + NADPH + H+ => a very-long-chain (3R)-3-hydroxyacyl-CoA + NADP+ (EC 1.1.1.330)
   enzyme: very-long-chain 3-oxoacyl-CoA reductase, encoded by HORVU.MOREX.r3.4HG0389590, HORVU.MOREX.r3.5HG0493160, HORVU.MOREX.r3.5HG0499960, HORVU.MOREX.r3.7HG0643250, HORVU.MOREX.r3.7HG0647790, HORVU.MOREX.r3.7HG0649580, HORVU.MOREX.r3.7HG0649920, HORVU.MOREX.r3.7HG0652210, HORVU.MOREX.r3.7HG0653780, HORVU.MOREX.r3.7HG0746580, HORVU.MOREX.r3.7HG0674250, HORVU.MOREX.r3.7HG0674260, HORVU.MOREX.r3.7HG0674270, HORVU.MOREX.r3.7HG0674310, HORVU.MOREX.r3.4HG0414000, HORVU.MOREX.r3.4HG0414030, HORVU.MOREX.r3.4HG0414100, HORVU.MOREX.r3.4HG0331630, HORVU.MOREX.r3.4HG0331720, HORVU.MOREX.r3.1HG0047670, HORVU.MOREX.r3.2HG0176510, HORVU.MOREX.r3.2HG0176560, HORVU.MOREX.r3.1HG0055630, HORVU.MOREX.r3.1HG0086670, HORVU.MOREX.r3.6HG0591390, HORVU.MOREX.r3.4HG0347650, HORVU.MOREX.r3.7HG0636030, HORVU.MOREX.r3.7HG0641440, HORVU.MOREX.r3.3HG0231240
3. a very-long-chain (3R)-3-hydroxyacyl-CoA => a very-long-chain (2E)-2-enoyl-CoA + H2O (EC 4.2.1.134)
   enzyme: very-long-chain 3-hydroxyacyl-CoA dehydratase, encoded by HORVU.MOREX.r3.1HG0073290, HORVU.MOREX.r3.3HG0329680, HORVU.MOREX.r3.3HG0230910, HORVU.MOREX.r3.3HG0230930
4. a very-long-chain (2E)-2-enoyl-CoA + NADPH + H+ => a very-long-chain 2,3,4-saturated fatty acyl CoA + NADP+ (EC 1.3.1.93)
   enzyme: very-long-chain enoyl-CoA reductase, encoded by HORVU.MOREX.r3.3HG0230880

Genes (96): HORVU.MOREX.r3.4HG0392320, HORVU.MOREX.r3.4HG0395960, HORVU.MOREX.r3.3HG0287160, HORVU.MOREX.r3.7HG0737570, HORVU.MOREX.r3.5HG0497430, HORVU.MOREX.r3.5HG0497440, HORVU.MOREX.r3.4HG0401580, HORVU.MOREX.r3.5HG0503730, HORVU.MOREX.r3.4HG0402390, HORVU.MOREX.r3.5HG0510010, HORVU.MOREX.r3.7HG0647780, HORVU.MOREX.r3.4HG0405320, HORVU.MOREX.r3.7HG0651590, HORVU.MOREX.r3.7HG0651600, HORVU.MOREX.r3.7HG0651690, HORVU.MOREX.r3.7HG0651710, HORVU.MOREX.r3.7HG0651720, HORVU.MOREX.r3.7HG0651790, HORVU.MOREX.r3.7HG0651800, HORVU.MOREX.r3.7HG0651840, HORVU.MOREX.r3.7HG0651880, HORVU.MOREX.r3.7HG0652220, HORVU.MOREX.r3.7HG0652610, HORVU.MOREX.r3.7HG0652700, HORVU.MOREX.r3.7HG0659640, HORVU.MOREX.r3.3HG0313420, HORVU.MOREX.r3.5HG0534680, HORVU.MOREX.r3.7HG0670360, HORVU.MOREX.r3.7HG0670400, HORVU.MOREX.r3.7HG0670410, HORVU.MOREX.r3.7HG0670450, HORVU.MOREX.r3.6HG0542590, HORVU.MOREX.r3.7HG0714140, HORVU.MOREX.r3.1HG0042200, HORVU.MOREX.r3.4HG0332260, HORVU.MOREX.r3.4HG0332340, HORVU.MOREX.r3.4HG0332350, HORVU.MOREX.r3.4HG0332380, HORVU.MOREX.r3.5HG0420660, HORVU.MOREX.r3.6HG0577300, HORVU.MOREX.r3.1HG0085470, HORVU.MOREX.r3.1HG0086700, HORVU.MOREX.r3.1HG0087040, HORVU.MOREX.r3.4HG0336010, HORVU.MOREX.r3.1HG0089980, HORVU.MOREX.r3.1HG0090950, HORVU.MOREX.r3.6HG0600010, HORVU.MOREX.r3.2HG0185630, HORVU.MOREX.r3.2HG0191470, HORVU.MOREX.r3.6HG0612530, HORVU.MOREX.r3.2HG0203820, HORVU.MOREX.r3.2HG0203830, HORVU.MOREX.r3.6HG0621110, HORVU.MOREX.r3.6HG0621140, HORVU.MOREX.r3.4HG0361130, HORVU.MOREX.r3.2HG0212700, HORVU.MOREX.r3.6HG0628580, HORVU.MOREX.r3.6HG0633000, HORVU.MOREX.r3.6HG0633200, HORVU.MOREX.r3.7HG0639840, HORVU.MOREX.r3.3HG0229580, HORVU.MOREX.r3.5HG0474980, HORVU.MOREX.r3.4HG0389590, HORVU.MOREX.r3.5HG0493160, HORVU.MOREX.r3.5HG0499960, HORVU.MOREX.r3.7HG0643250, HORVU.MOREX.r3.7HG0647790, HORVU.MOREX.r3.7HG0649580, HORVU.MOREX.r3.7HG0649920, HORVU.MOREX.r3.7HG0652210, HORVU.MOREX.r3.7HG0653780, HORVU.MOREX.r3.7HG0746580, HORVU.MOREX.r3.7HG0674250, HORVU.MOREX.r3.7HG0674260, HORVU.MOREX.r3.7HG0674270, HORVU.MOREX.r3.7HG0674310, HORVU.MOREX.r3.4HG0414000, HORVU.MOREX.r3.4HG0414030, HORVU.MOREX.r3.4HG0414100, HORVU.MOREX.r3.4HG0331630, HORVU.MOREX.r3.4HG0331720, HORVU.MOREX.r3.1HG0047670, HORVU.MOREX.r3.2HG0176510, HORVU.MOREX.r3.2HG0176560, HORVU.MOREX.r3.1HG0055630, HORVU.MOREX.r3.1HG0086670, HORVU.MOREX.r3.6HG0591390, HORVU.MOREX.r3.4HG0347650, HORVU.MOREX.r3.7HG0636030, HORVU.MOREX.r3.7HG0641440, HORVU.MOREX.r3.3HG0231240, HORVU.MOREX.r3.1HG0073290, HORVU.MOREX.r3.3HG0329680, HORVU.MOREX.r3.3HG0230910, HORVU.MOREX.r3.3HG0230930, HORVU.MOREX.r3.3HG0230880

Pathway name: very long chain fatty acid biosynthesis I

Identifier: PWY-5080
Synonyms: VLCFAs biosynthesis I; VLCFAs biosynthesis
Pathway class: Fatty Acid Biosynthesis
Evidence in the reference record: computational

Summary (from the reference record of this pathway):
A significant amount of the fatty acids synthesized in animals by the cytosolic enzyme complex fatty acid synthase (FAS) or taken up by the diet are further elongated into very long chain fatty acids (VLCFAs), which are at least 22 carbons in length. VLCFAs are also important in plants, where they are the main constituents of hydrophobic polymers (such as cuticular waxes, seed oils and membrane sphigolipids) that prevent dessication at the leaf surface and provide stability to pollen grains [PMID 15277688]. VLCFAs are synthesized in the endoplasmic reticulum by sequential addition of C2 moieties from malonyl-CoA to preformed C18 acyl groups derived from the de novo fatty acid biosynthesis pathway. Each elongation cycle is composed of 4 reactions, similar to that of de novo fatty acid biosynthesis, condensation of a long-chain acyl-CoA and malonyl-CoA to form a 3-oxoacyl-CoA, reduction to a 3-hydroxyacyl-CoA, dehydration to a trans-2,3-dehydroacyl-CoA, and a final reduction to yield a chain-elongated fatty acyl-CoA [PMID 16564093]. Unlike in de novo fatty acid biosynthesis, malonyl-CoA rather than a malonyl-[acp] is used in the condensing reaction. The elongation cycle is catalyzed by a membrane-bound enzyme complex, the elongase [PMID 10907783], which is composed of four enzymes, 3-ketoacyl-CoA synthase or condensing enzyme [PMID 11341960], 3-ketoacyl-CoA reductase, 3-hydroxyacyl-CoA dehydratase and enoyl-CoA reductase [PMID 15829606]. Substrate and tissue specificity of VLCFAs elongation is determined by the condensing enzyme, which catalyzes the rate-limiting reaction. Both saturated and unsaturated fatty acids are elongated via this pathway. Both NADPH and NADH were shown used as the effective reducing power in the two reduction steps, however in many reported cases NADPH is the 'preferred' reductant (reviewed in [PMID 8190743] and [PMID 16564093]).
